L-methionine biosynthesis via salvage pathway in Subdoligranulum variabile DSM 15176

Class: Amino-acid biosynthesis. Proteins placed by automatic annotation (unreviewed entries).

Other members. Genes: mtnN (SUBVAR_06303, D1PPI8)
